Trehalose biosynthesis in Stagnimonas aquatica

Class: Glycan biosynthesis. Proteins placed by automatic annotation (unreviewed entries).

Member: trehalose-phosphatase (EC 3.1.3.12). Genes: otsB (ED208_00355, A0A3N0VJU8)
  alpha,alpha-trehalose 6-phosphate + H2O = alpha,alpha-trehalose + phosphate [RHEA:23420]
